A KEGG organism pathway
Organism: Providencia alcalifaciens (Prokaryotes > Bacteria > Enterobacteria > Providencia)
Genes are placed on KEGG's reference pathway by orthology. The organism may not use every step.

[Reaction sequence 1]
1. UDP-glucose => UDP-glucuronate. UDP-glucose + H2O + 2 NAD+ <=> UDP-glucuronate + 2 NADH + 2 H+ (R00286, EC 1.1.1.22). Catalysed by UDPglucose 6-dehydrogenase: CO695_04790.
2. UDP-glucuronate => UDP-L-Ara4O. UDP-glucuronate + NAD+ <=> UDP-L-Ara4O + CO2 + NADH + H+ (R07658, EC 1.1.1.305). Catalysed by UDP-4-amino-4-deoxy-L-arabinose formyltransferase / UDP-glucuronic acid dehydrogenase (UDP-4-keto-hexauronic acid decarboxylating): CO695_16000.
3. UDP-L-Ara4O => UDP-L-Ara4N. UDP-L-Ara4O + L-Glutamate <=> UDP-L-Ara4N + 2-Oxoglutarate (R07659, EC 2.6.1.87). Catalysed by UDP-4-amino-4-deoxy-L-arabinose-oxoglutarate aminotransferase: CO695_16010.
4. UDP-L-Ara4N => UDP-L-Ara4FN. 10-Formyltetrahydrofolate + UDP-L-Ara4N <=> Tetrahydrofolate + UDP-L-Ara4FN (R07660, EC 2.1.2.13). Catalysed by UDP-4-amino-4-deoxy-L-arabinose formyltransferase / UDP-glucuronic acid dehydrogenase (UDP-4-keto-hexauronic acid decarboxylating): CO695_16000.
5. UDP-L-Ara4FN => Undecaprenyl phosphate alpha-L-Ara4FN. UDP-L-Ara4FN + di-trans,poly-cis-Undecaprenyl phosphate <=> Undecaprenyl phosphate alpha-L-Ara4FN + UDP (R07661, EC 2.4.2.53). Catalysed by undecaprenyl-phosphate 4-deoxy-4-formamido-L-arabinose transferase: CO695_16005.
6. Undecaprenyl phosphate alpha-L-Ara4FN => Undecaprenyl phosphate alpha-L-Ara4N. Undecaprenyl phosphate alpha-L-Ara4FN + H2O <=> Undecaprenyl phosphate alpha-L-Ara4N + Formate (R07662, EC 3.5.1.-). Catalysed by undecaprenyl phosphate-alpha-L-ara4FN deformylase: CO695_15995.

[Reaction sequence 2]
1. Sedoheptulose 7-phosphate <=> D-glycero-beta-D-manno-Heptose 7-phosphate (R05645, EC 5.3.1.28). Catalysed by D-sedoheptulose 7-phosphate isomerase: gmhA (CO695_00410).
2. D-glycero-beta-D-manno-Heptose 7-phosphate => D-glycero-beta-D-manno-Heptose 1,7-bisphosphate. ATP + D-glycero-beta-D-manno-Heptose 7-phosphate <=> ADP + D-glycero-beta-D-manno-Heptose 1,7-bisphosphate (R05646, EC 2.7.1.167). Catalysed by D-beta-D-heptose 7-phosphate kinase / D-beta-D-heptose 1-phosphate adenosyltransferase: CO695_08030.
3. D-glycero-beta-D-manno-Heptose 1,7-bisphosphate => D-glycero-beta-D-manno-Heptose 1-phosphate. D-glycero-beta-D-manno-Heptose 1,7-bisphosphate + H2O <=> D-glycero-beta-D-manno-Heptose 1-phosphate + Orthophosphate (R05647, EC 3.1.3.82). Catalysed by D-glycero-D-manno-heptose 1,7-bisphosphate phosphatase: CO695_08825.
4. D-glycero-beta-D-manno-Heptose 1-phosphate => ADP-D-glycero-beta-D-manno-heptose. ATP + D-glycero-beta-D-manno-Heptose 1-phosphate <=> Diphosphate + ADP-D-glycero-beta-D-manno-heptose (R05644, EC 2.7.7.70). Catalysed by D-beta-D-heptose 7-phosphate kinase / D-beta-D-heptose 1-phosphate adenosyltransferase: CO695_08030.
5. ADP-D-glycero-beta-D-manno-heptose <=> ADP-L-glycero-beta-D-manno-heptose (R05176, EC 5.1.3.20). Catalysed by ADP-L-glycero-D-manno-heptose 6-epimerase: CO695_04940.

[Reaction sequence 3]
1. D-Ribulose 5-phosphate <=> D-Arabinose 5-phosphate. D-Arabinose 5-phosphate <=> D-Ribulose 5-phosphate (R01530, EC 5.3.1.13). Catalysed by arabinose-5-phosphate isomerase: CO695_07585.
2. D-Arabinose 5-phosphate => 3-Deoxy-D-manno-octulosonate 8-phosphate. 3-Deoxy-D-manno-octulosonate 8-phosphate + Orthophosphate <=> Phosphoenolpyruvate + D-Arabinose 5-phosphate + H2O (R03254, EC 2.5.1.55). Catalysed by 2-dehydro-3-deoxyphosphooctonate aldolase (KDO 8-P synthase): CO695_15400.
3. 3-Deoxy-D-manno-octulosonate 8-phosphate => 3-Deoxy-D-manno-octulosonate. 3-Deoxy-D-manno-octulosonate 8-phosphate + H2O <=> 3-Deoxy-D-manno-octulosonate + Orthophosphate (R03350, EC 3.1.3.45). Catalysed by 3-deoxy-D-manno-octulosonate 8-phosphate phosphatase (KDO 8-P phosphatase): CO695_07580.
4. 3-Deoxy-D-manno-octulosonate => CMP-3-deoxy-D-manno-octulosonate. CTP + 3-Deoxy-D-manno-octulosonate <=> Diphosphate + CMP-3-deoxy-D-manno-octulosonate (R03351, EC 2.7.7.38). Catalysed by 3-deoxy-manno-octulosonate cytidylyltransferase (CMP-KDO synthetase): CO695_17375.

[Reaction sequence 4]
1. D-Glucose 1-phosphate => dTDP-glucose. dTTP + D-Glucose 1-phosphate <=> Diphosphate + dTDP-glucose (R02328, EC 2.7.7.24). Catalysed by glucose-1-phosphate thymidylyltransferase: rfbA (CO695_05065), rfbA (CO695_05740).
2. dTDP-glucose => dTDP-4-oxo-6-deoxy-D-glucose. dTDP-glucose <=> dTDP-4-oxo-6-deoxy-D-glucose + H2O (R06513, EC 4.2.1.46). Catalysed by dTDP-glucose 4,6-dehydratase: CO695_05735.
3. dTDP-4-oxo-6-deoxy-D-glucose => dTDP-4-amino-4,6-dideoxy-D-galactose. dTDP-4-amino-4,6-dideoxy-D-galactose + 2-Oxoglutarate <=> dTDP-4-oxo-6-deoxy-D-glucose + L-Glutamate (R04438, EC 2.6.1.59). Catalysed by dTDP-4-amino-4,6-dideoxygalactose transaminase: CO695_05750.
4. dTDP-4-amino-4,6-dideoxy-D-galactose => dTDP-4-acetamido-4,6-dideoxy-alpha-D-galactose. Acetyl-CoA + dTDP-4-amino-4,6-dideoxy-D-galactose <=> CoA + dTDP-4-acetamido-4,6-dideoxy-alpha-D-galactose (R10142, EC 2.3.1.210). Catalysed by dTDP-4-amino-4,6-dideoxy-D-galactose acyltransferase: CO695_05745.

[Reaction sequence 5]
1. UDP-N-acetyl-alpha-D-glucosamine <=> UDP-N-acetyl-D-mannosamine (R00420, EC 5.1.3.14). Catalysed by UDP-N-acetylglucosamine 2-epimerase (non-hydrolysing): CO695_05725.
2. UDP-N-acetyl-D-mannosamine => UDP-N-acetyl-D-mannosaminouronate. UDP-N-acetyl-D-mannosamine + 2 NAD+ + H2O <=> UDP-N-acetyl-D-mannosaminouronate + 2 NADH + 2 H+ (R03317, EC 1.1.1.336). Catalysed by UDP-N-acetyl-D-mannosaminuronic acid dehydrogenase: CO695_05730.

[Reaction sequence 6 (genes listed for only part of it)]
1. Sedoheptulose 7-phosphate <=> D-glycero-alpha-D-manno-Heptose 7-phosphate (R09769, EC 5.3.1.28). Catalysed by D-sedoheptulose 7-phosphate isomerase: gmhA.
2. D-glycero-alpha-D-manno-Heptose 7-phosphate => D-glycero-alpha-D-manno-Heptose 1,7-bisphosphate. Reaction R09770. No gene is listed for this step.
3. D-glycero-alpha-D-manno-Heptose 1,7-bisphosphate => D-glycero-alpha-D-manno-Heptose 1-phosphate. D-glycero-alpha-D-manno-Heptose 1,7-bisphosphate + H2O <=> D-glycero-alpha-D-manno-Heptose 1-phosphate + Orthophosphate (R09771, EC 3.1.3.83). Catalysed by D-glycero-D-manno-heptose 1,7-bisphosphate phosphatase: CO695_08825.
4. D-glycero-alpha-D-manno-Heptose 1-phosphate => GDP-D-glycero-alpha-D-manno-heptose. Reaction R09772. No gene is listed for this step.

[Further reactions]
  D-Glucose 1-phosphate <=> UDP-glucose. UTP + D-Glucose 1-phosphate <=> Diphosphate + UDP-glucose (R00289, EC 2.7.7.9). Catalysed by UTP--glucose-1-phosphate uridylyltransferase: galU (CO695_14140).
  N-Acetyl-alpha-D-glucosamine 1-phosphate => UDP-N-acetyl-alpha-D-glucosamine. UTP + N-Acetyl-alpha-D-glucosamine 1-phosphate <=> Diphosphate + UDP-N-acetyl-alpha-D-glucosamine (R00416, EC 2.7.7.23). Catalysed by bifunctional UDP-N-acetylglucosamine pyrophosphorylase / glucosamine-1-phosphate N-acetyltransferase: glmU (CO695_04550).

The pathway described above: O-Antigen nucleotide sugar biosynthesis - Providencia alcalifaciens
KEGG pathway pala00541
Class: Metabolism > Glycan biosynthesis and metabolism

[Modules complete in this genome]
  CMP-KDO biosynthesis, ribulose-5P => CMP-KDO (M00063)
  ADP-LDmanHep biosynthesis, sedoheptulose-7P => ADP-LDmanHep (M00064)
  Und-P-alpha-L-Ara4N biosynthesis, UDP-Glc => UDP-L-Ara4FN => Und-P-alpha-L-Ara4N (M00761)
  UDP-ManNAcA biosynthesis, UDP-GlcNAc => UDP-ManNAcA (M01014)
  dTDP-D-Fuc4NAc biosynthesis, Glc-1P => dTDP-D-Fuc4NAc (M01025)
